L-methionine biosynthesis via salvage pathway in Barnesiella viscericola DSM 18177

Class: Amino-acid biosynthesis. Proteins placed by automatic annotation (unreviewed entries).

Other members. Genes: BARVI_05880 (W0ENM9)
